Carbohydrates and related molecules in Nitratireductor soli ZZ 1
Subsystem of EMBL GEMs Nitratireductor soli ZZ 1, a genome-scale metabolic model of Nitratireductor soli ZZ 1. It holds 8 reactions and 4 genes.
The model file names no subsystems; reactions are grouped by the subsystem or pathway that their identifiers have in BiGG, VMH, KEGG or MetaCyc, so a group may be only a fragment of its pathway.

- H2O + NAD+ + Propanal => 2 H+ + NADH + Propionate (n-C3:0) in the cytosol. Aldehyde dehydrogenase  propanal  NAD, encoded by WP_048646910.1.
- H2O + NAD+ + Aminoacetaldehyde => Glycine + H+ + NADH in the cytosol. Aldehyde dehydrogenase  aminoacetaldehyde  NAD, encoded by WP_048646910.1.
- H2O + NAD+ + Hexanal => 2 H+ + Hexanoate (n-C6:0) + NADH in the cytosol. Aldehyde dehydrogenase  hexanal  NAD (EC 1.2.1.3, 1.2.1.36, 1.2.1.48), encoded by WP_048646910.1.
- H2O + Formamide => Formate + Ammonium in the cytosol. FORAMD (EC 3.5.1.49), encoded by WP_082143992.1.
- 2 Glyoxylate + H+ => CO2 + 2 Hydroxy 3 oxopropanoate in the cytosol. Glyoxalate carboligase (EC 4.1.1.47), no gene assigned.
- (R)-Glycerate + NAD+ <=> H+ + NADH + 2 Hydroxy 3 oxopropanoate in the cytosol. 2 hydroxy 3 oxopropionate reductase  NAD (EC 1.1.1, 1.1.1.60), encoded by WP_048648721.1.
- ATP + 2-Inosose => ADP + Dihydroxyacetone phosphate + 2 H+ + Malonate semialdehyde in the cytosol. Inositol catabolic reactions  lumped, no gene assigned.
- 2 H2O + Dextrin => 2 D-Glucose in the cytosol. Maltodextrin glucosidase  dextrin, encoded by WP_087587108.1.